Protein translocation > endoplasmic reticulum > GET post-translational insertion system
Durio zibethinus, MapMan bin assignment (PLAZA 5.0)

Identifier: 23.3.2
Parent bin: Protein translocation > endoplasmic reticulum
Child terms with annotated genes: Protein translocation > endoplasmic reticulum > GET post-translational insertion system > component GET3 (2); Protein translocation > endoplasmic reticulum > GET post-translational insertion system > component GET1 (3); Protein translocation > endoplasmic reticulum > GET post-translational insertion system > GET4-GET5 scaffold subcomplex (4)

Protein translocation > endoplasmic reticulum > GET post-translational insertion system > component GET3 (2):
Duzib138G0997 Duzib133G1260

Protein translocation > endoplasmic reticulum > GET post-translational insertion system > component GET1 (3):
Duzib187G1597 Duzib147G0723 Duzib264G0749

Protein translocation > endoplasmic reticulum > GET post-translational insertion system > GET4-GET5 scaffold subcomplex (4):
Duzib093G1431 Duzib114G0670 Duzib116G0551 Duzib106G1564
